Sphingolipid metabolism in Empedobacter falsenii
Subsystem of 343874.12 (emmamglass/ProbioticsAndWomensHealth), a genome-scale metabolic model of Empedobacter falsenii. It holds 4 reactions and 4 genes.
The model file names no subsystems; reactions are grouped by the subsystem or pathway that their identifiers have in BiGG, VMH, KEGG or MetaCyc, so a group may be only a fragment of its pathway.
The model names genes by KEGG entries, such as psn:Pedsa_3402. These are probably homologs, not this organism's own genes.

- LacCer + H2O ⇌ alpha-D-Galactose + Glucocerebroside in the cytosol. R06099 (EC 3.2.1.23), encoded by psn:Pedsa_3402.
- H2O + Glucocerebroside ⇌ Ceramide + ALPHA-D-GLUCOSE in the cytosol. D-Glucosyl-N-acylsphingosine glucohydrolase (EC 3.2.1.45), encoded by efal:FH779_07730.
- H2O + Ceramide ⇌ Sphingoid + Fatty acid in the cytosol. N-Acylsphingosine amidohydrolase (EC 3.5.1.23), encoded by psyn:E9099_07520.
- Cerebroside + 5-acetamido-3,5-dideoxy-D-glycero-beta-D-galacto-non-2-ulopyranosonate ⇌ GM4 + H2O in the cytosol. Acylneuraminyl hydrolase (EC 3.2.1.18), encoded by efal:FH779_01370.